RNA processing > pre-mRNA splicing > U2-type-intron-specific major spliceosome > U5 small nuclear ribonucleoprotein particle (snRNP) > protein factor (PRPF8/SUS2)
Dioscorea dumetorum, MapMan bin assignment (PLAZA 5.0)

Identifier: 16.2.1.4.4
Parent bin: RNA processing > pre-mRNA splicing > U2-type-intron-specific major spliceosome > U5 small nuclear ribonucleoprotein particle (snRNP)

Genes assigned to this bin (2):
- DDU242G0003
- DDU506G0146
